Fatty acid biosynthesis in Mongoliibacter ruber

Class: Lipid metabolism. Proteins placed by automatic annotation (unreviewed entries).

Member: beta-ketoacyl-[acyl-carrier-protein] synthase III (EC 2.3.1.180). Genes: fabH (CLW00_105105, A0A2T0WMR9), fabH (CLW00_104162, A0A2T0WP79)
  malonyl-[ACP] + acetyl-CoA + H(+) = 3-oxobutanoyl-[ACP] + CO2 + CoA [RHEA:12080]
Member: 3-oxoacyl-[acyl-carrier-protein] reductase (EC 1.1.1.100). Genes: CLW00_108243 (A0A2T0WJB9)
  a (3R)-hydroxyacyl-[ACP] + NADP(+) = a 3-oxoacyl-[ACP] + NADPH + H(+) [RHEA:17397]
Member: beta-ketoacyl-[acyl-carrier-protein] synthase I (EC 2.3.1.41); beta-ketoacyl-[acyl-carrier-protein] synthase II (EC 2.3.1.179). Genes: CLW00_10652 (A0A2T0WL52)
  a fatty acyl-[ACP] + malonyl-[ACP] + H(+) = a 3-oxoacyl-[ACP] + holo-[ACP] + CO2 [RHEA:22836]
  (9Z)-hexadecenoyl-[ACP] + malonyl-[ACP] + H(+) = 3-oxo-(11Z)-octadecenoyl-[ACP] + holo-[ACP] + CO2 [RHEA:55040]
Other members. Genes: acpP (CLW00_10651, A0A2T0WLA2), CLW00_105107 (A0A2T0WMR2)
